A KEGG organism pathway
Organism: Camelina sativa (false flax) (Eukaryotes > Plants > Eudicots > Mustard family)
Derived from the reference map by orthology, which does not show that the pathway is active here.

[Reaction sequence 1]
(1) Pectin => Pectate. Pectin + n H2O <=> n Methanol + Pectate (R02362, EC 3.1.1.11). Catalysed by pectinesterase: 104710760, 104711200, 104714106, 104714236, 104715406, 104716837, 104718793, 104723544, 104725411, 104725657, 104732089, 104736728, 104737546, 104738764, 104739073, 104743257, 104743934, 104744700, 104744701, 104744858, 104745251, 104745705, 104748016, 104749259, 104755410, 104760099, 104760901, 104762284, 104764224, 104767341, 104767425, 104770344, 104770464, 104770705, 104773014, 104773789, 104779204, 104780154, 104783292, 104783345, 104784810, 104789803, 104793745.
(2) Pectate => Digalacturonate. Pectate + H2O <=> Digalacturonate + Pectate (R02360, EC 3.2.1.15). Catalysed by polygalacturonase: 104699387, 104699435, 104703820, 104705739, 104719968, 104727617, 104732860, 104733128, 104733177, 104733178, 104745887, 104748213, 104748216, 104754715, 104763504, 104765403, 104772314, 104774265, 104781658, 104784395, 104784947.
(3) Digalacturonate => D-Galacturonate. Digalacturonate + H2O <=> 2 D-Galacturonate (R07413, EC 3.2.1.67). Catalysed by galacturan 1,4-alpha-galacturonidase: 104700137, 104703791, 104710461, 104718508, 104722810, 104723264, 104725295, 104731719, 104738760, 104739461, 104739532, 104739617, 104744977, 104744978, 104744980, 104749557, 104759054, 104760794, 104764510, 104764511, 104764512, 104767373, 104779872, 104786261.

[Reaction sequence 2]
(1) myo-Inositol => D-Glucuronate. myo-Inositol + Oxygen <=> D-Glucuronate + H2O (R01184, EC 1.13.99.1). Catalysed by inositol oxygenase: 104702483, 104717620, 104722330, 104726212, 104730781, 104733461, 104740121, 104747914, 104755750, 104761726, 104766857, 104773301.
(2) D-Glucuronate <=> D-Glucuronate 1-phosphate. ATP + D-Glucuronate <=> ADP + D-Glucuronate 1-phosphate (R01476, EC 2.7.1.43). Catalysed by glucuronokinase: 104705721, 104719417, 104735465, 104763727, 104769684, 104773384.
(3) D-Glucuronate 1-phosphate <=> UDP-glucuronate. UTP + D-Glucuronate 1-phosphate <=> Diphosphate + UDP-glucuronate (R01381, EC 2.7.7.64). Catalysed by UDP-sugar pyrophosphorylase: 104725768, 104727645, 104761268, 109127935.

[Further reactions]
- UDP-glucose <=> UDP-glucuronate. UDP-glucose + H2O + 2 NAD+ <=> UDP-glucuronate + 2 NADH + 2 H+ (R00286, EC 1.1.1.22). Catalysed by UDPglucose 6-dehydrogenase: 104705825, 104710785, 104719584, 104722312, 104724283, 104732920, 104735568, 104741196, 104744269, 104756886, 104763762, 104769790, 104776627, 104780177, 104790576.
- D-Glucuronate <=> L-Gulonate. L-Gulonate + NADP+ <=> D-Glucuronate + NADPH + H+ (R01481, EC 1.1.1.2). Catalysed by alcohol dehydrogenase (NADP+): 104709017, 104734135, 104768291, 104782206, 104785708.
- Xylitol <=> D-Xylulose. Xylitol + NAD+ <=> D-Xylulose + NADH + H+ (R01896, EC 1.1.1.14). Catalysed by L-iditol 2-dehydrogenase: 104725706, 104726916, 104761203.
- D-Xylulose <=> D-Xylulose 5-phosphate. ATP + D-Xylulose <=> ADP + D-Xylulose 5-phosphate (R01639, EC 2.7.1.17). Catalysed by xylulokinase: 104724092, 104725461.
- D-Glucose 1-phosphate => UDP-glucose. UTP + D-Glucose 1-phosphate <=> Diphosphate + UDP-glucose (R00289, EC 2.7.7.64, 2.7.7.9). Catalysed by UTP--glucose-1-phosphate uridylyltransferase: 104706021, 104738019, 104747976, 104767310, 104770025, 104784522; UDP-sugar pyrophosphorylase: 104725768, 104727645, 104761268, 109127935.
- D-Xylose <=> D-Xylulose (R01432, EC 5.3.1.5). Catalysed by xylose isomerase: 104726325, 104734680, 104761850.
- Pectate => D-Galacturonate. Pectate + H2O <=> D-Galacturonate + Pectate (R01982, EC 3.2.1.15, 3.2.1.67). Catalysed by polygalacturonase: 104699387, 104699435, 104703820, 104705739, 104719968, 104727617, 104732860, 104733128, 104733177, 104733178, 104745887, 104748213, 104748216, 104754715, 104763504, 104765403, 104772314, 104774265, 104781658, 104784395, 104784947; galacturan 1,4-alpha-galacturonidase: 104700137, 104703791, 104710461, 104718508, 104722810, 104723264, 104725295, 104731719, 104738760, 104739461, 104739532, 104739617, 104744977, 104744978, 104744980, 104749557, 104759054, 104760794, 104764510, 104764511, 104764512, 104767373, 104779872, 104786261.
- Pectate => 4-(4-Deoxy-alpha-D-gluc-4-enuronosyl)-D-galacturonate. Pectate <=> 4-(4-Deoxy-alpha-D-gluc-4-enuronosyl)-D-galacturonate + Pectate (R02361, EC 4.2.2.2). Catalysed by pectate lyase: 104701382, 104705786, 104708191, 104708688, 104709867, 104710180, 104710564, 104711877, 104712101, 104712139, 104717795, 104718108, 104719084, 104719142, 104722501, 104722827, 104723194, 104723820, 104723932, 104725373, 104726121, 104726924, 104726926, 104729714, 104730966, 104731307, 104732207, 104732214, 104732336, 104732455, 104734443, 104735528, 104737902, 104738994, 104739841, 104740907, 104741633, 104744232, 104744886, 104745124, 104747027, 104750583, 104753331, 104754610, 104755452, 104755738, 104757379, 104760870, 104761621, 104761624, 104762456, 104762495, 104763832, 104764407, 104764652, 104766315, 104766397, 104768620, 104769751, 104770759, 104772174, 104773181, 104777061, 104779605, 104779971, 104781172, 104781362, 104781391, 104787793, 104789389, 104789709, 104790042, 104790395, 104791583, 104791770, 104791798.
- D-Ribulose 5-phosphate <=> D-Xylulose 5-phosphate (R01529, EC 5.1.3.1). Catalysed by ribulose-phosphate 3-epimerase: 104726726, 104762252, 109124667.

This pathway is Pentose and glucuronate interconversions - Camelina sativa (false flax).
KEGG pathway csat00040
Class: Metabolism > Carbohydrate metabolism

[Modules complete in this genome]
- Pectin degradation (M00081)
- UDP-GlcA biosynthesis, myo-inositol => GlcA => UDP-GlcA (M00994)
